L-cysteine biosynthesis in Bradyrhizobium cajani

Class: Amino-acid biosynthesis. Proteins placed by automatic annotation (unreviewed entries).

Sub-pathway: L-cysteine from L-serine
Step 1 of 2: serine O-acetyltransferase (EC 2.3.1.30). Genes: GPL20_33415 (A0A844TK76), cysE (GPL20_27495, A0A844TN67)
  L-serine + acetyl-CoA = O-acetyl-L-serine + CoA [RHEA:24560]
Step 2 of 2: cysteine synthase (EC 2.5.1.47). Genes: cysK (GPL20_22865, A0A844TLK4)
  O-acetyl-L-serine + hydrogen sulfide = L-cysteine + acetate [RHEA:14829]
